DNA replication in Pseudomonas saudiphocaensis

Class: Genetic information processing. Proteins placed by automatic annotation (unreviewed entries).

Member: ribonucleoside-diphosphate reductase (EC 1.17.4.1). Genes: nrdB (BN1079_01060, A0A078LTV6), nrdA (BN1079_01059, A0A078LV78)
  a 2'-deoxyribonucleoside 5'-diphosphate + [thioredoxin]-disulfide + H2O = a ribonucleoside 5'-diphosphate + [thioredoxin]-dithiol [RHEA:23252]
